RNA > regulation of transcription > unclassified
Chlamydomonas reinhardtii, MapMan bin assignment (MapMan 3, JGI v5.5)

Identifier: 27.3.99
Parent bin: RNA > regulation of transcription

Genes assigned to this bin (62):
- CHLRE_01g007200v5 (uncharacterized protein)
- CHLRE_01g055100v5 (uncharacterized protein)
- CHLRE_02g090100v5 (uncharacterized protein)
- CHLRE_02g095950v5 (uncharacterized protein)
- CHLRE_02g101950v5 (uncharacterized protein)
- CHLRE_02g107850v5 (uncharacterized protein)
- CHLRE_02g117410v5 (uncharacterized protein)
- CHLRE_03g143987v5 (uncharacterized protein)
- CHLRE_03g149250v5 (uncharacterized protein)
- CHLRE_03g149500v5 (uncharacterized protein)
- CHLRE_03g161500v5 (uncharacterized protein)
- CHLRE_03g162500v5 (uncharacterized protein)
- CHLRE_03g200250v5 (uncharacterized protein)
- CHLRE_03g204400v5 (uncharacterized protein)
- CHLRE_03g206481v5 (uncharacterized protein)
- CHLRE_03g207502v5 (uncharacterized protein)
- CHLRE_05g234660v5 (uncharacterized protein)
- CHLRE_06g277000v5 (uncharacterized protein)
- CHLRE_06g278208v5 (uncharacterized protein)
- CHLRE_06g300100v5 (uncharacterized protein)
- CHLRE_06g309050v5 (uncharacterized protein)
- CHLRE_07g325715v5 (uncharacterized protein)
- CHLRE_07g337000v5 (uncharacterized protein)
- CHLRE_07g338700v5 (uncharacterized protein)
- CHLRE_07g338800v5 (uncharacterized protein)
- CHLRE_07g338900v5 (uncharacterized protein)
- CHLRE_07g355350v5 (uncharacterized protein)
- CHLRE_08g358800v5 (uncharacterized protein)
- CHLRE_08g364250v5 (uncharacterized protein)
- CHLRE_08g379050v5 (uncharacterized protein)
- CHLRE_09g394399v5 (uncharacterized protein)
- CHLRE_09g404400v5 (uncharacterized protein)
- CHLRE_10g419000v5 (uncharacterized protein)
- CHLRE_10g422000v5 (uncharacterized protein)
- CHLRE_10g428100v5 (uncharacterized protein)
- CHLRE_10g429600v5 (uncharacterized protein)
- CHLRE_10g429601v5 (uncharacterized protein)
- CHLRE_10g433850v5 (uncharacterized protein)
- CHLRE_10g435800v5 (uncharacterized protein)
- CHLRE_10g439550v5 (uncharacterized protein)
- CHLRE_10g440050v5 (uncharacterized protein)
- CHLRE_10g441000v5 (uncharacterized protein)
- CHLRE_10g449850v5 (uncharacterized protein)
- CHLRE_12g517350v5 (uncharacterized protein)
- CHLRE_12g520850v5 (uncharacterized protein)
- CHLRE_12g540350v5 (uncharacterized protein)
- CHLRE_12g540400v5 (uncharacterized protein)
- CHLRE_13g577550v5 (uncharacterized protein)
- CHLRE_13g577650v5 (uncharacterized protein)
- CHLRE_13g577700v5 (uncharacterized protein)
- CHLRE_13g578074v5 (uncharacterized protein)
- CHLRE_13g578400v5 (uncharacterized protein)
- CHLRE_13g589200v5 (uncharacterized protein)
- CHLRE_16g650400v5 (uncharacterized protein)
- CHLRE_16g653850v5 (uncharacterized protein)
- CHLRE_16g654350v5 (uncharacterized protein)
- CHLRE_16g668550v5 (uncharacterized protein)
- CHLRE_17g714950v5 (uncharacterized protein)
- CHLRE_17g719100v5 (uncharacterized protein)
- CHLRE_17g719200v5 (uncharacterized protein)
- CHLRE_17g732650v5 (uncharacterized protein)
- CHLRE_17g734628v5 (uncharacterized protein)
